Glutathione biosynthesis in Hydrogenophilus thermoluteolus

Class: Sulfur metabolism. Proteins placed by automatic annotation (unreviewed entries).

Sub-pathway: glutathione from L-cysteine and L-glutamate
Step 2 of 2: glutathione synthase (EC 6.3.2.3). Genes: gshB (HPTL_2065, A0A2Z6E146)
  gamma-L-glutamyl-L-cysteine + glycine + ATP = glutathione + ADP + phosphate + H(+) [RHEA:13557]
